Organism: Spirodela polyrhiza
Source: MapMan bin assignment (PLAZA 5.0)

Genes assigned to this bin (4):
Spipo2G0120300, Spipo1G0063200, Spipo5G0026400, Spipo10G0049500

MapMan bin: RNA biosynthesis > transcriptional regulation > transcription factor (E2F)
Identifier: 15.5.10
Parent bin: RNA biosynthesis > transcriptional regulation
